MapMan bin: RNA processing > pre-RNA splicing > spliceosome-associated non-snRNP MOS4-associated complex (MAC) > associated components > component SKIP/MAC6
Species: Manihot esculenta
Database: MapMan bin assignment (MapMan store resource 540)
Identifier: 16.1.3.2.2
Parent bin: RNA processing > pre-RNA splicing > spliceosome-associated non-snRNP MOS4-associated complex (MAC) > associated components

Genes assigned to this bin (2):
- LOC110603676 (SNW/SKI-interacting protein)
- LOC110611751 (SNW/SKI-interacting protein)
